Vitamin B12 metabolism in Clostridium sticklandii DSM 519
Subsystem of AGORA2 Clostridium sticklandii DSM 519, a genome-scale metabolic model of Clostridium sticklandii DSM 519, version 2.01. It holds 29 reactions and 28 genes.

1. Cobinamide adenyltransferase, EC 2.5.1.17
   ATP + Cobinamide + H+ ⇌ Adenosyl cobinamide + triphosphate(5-)  (cytosol)
   Genes: g.1828.peg.2096

2. Adenosyl cobinamide kinase, EC 2.7.1.156
   Adenosyl cobinamide + ATP → Adenosyl cobinamide phosphate + ADP + H+  (cytosol)
   Genes: g.1828.peg.794

3. Adenosyl cobinamide phosphate guanyltransferase, EC 2.7.1.156
   Adenosyl cobinamide phosphate + GTP + H+ → Adenosine-GDP-cobinamide + Diphosphate  (cytosol)
   Genes: 499177.3.1091_35.peg

4. Adenosylcobalamin 5-phosphate synthase, EC 3.1.3.73
   Adenosine-GDP-cobinamide + N1-(alpha-D-ribosyl)-5,6-dimethylbenzimidazole → Adenosylcobalamin + GMP + H+  (cytosol)
   Genes: 499177.3.1092_37.peg

5. Adenosyl cobinamide kinase (GTP), EC 2.7.1.156
   Adenosyl cobinamide + GTP → Adenosyl cobinamide phosphate + GDP + H+  (cytosol)
   Genes: g.1828.peg.794

6. NADH cobIIalamin oxidoreductase, EC 1.16.1.4
   2 Cob(I)alamin + H+ + NAD+ ⇌ 2 Cob(II)alamin + NADH  (cytosol)
   Genes: g.1828.peg.1632

7. Precorrin-5 C1-methyltransferase, step 1
   cobalt-precorrin 5 + H2O → Acetaldehyde + Cobalt-precorrin-5b + H+  (cytosol)
   Genes: 499177.3.987.peg

8. Precorrin-5 C1-methyltransferase, step 2
   S-Adenosyl-L-methionine + Cobalt-precorrin-5b → S-Adenosyl-L-homocysteine + cobalt-precorrin 6  (cytosol)
   Genes: 499177.3.982.peg

9. S adenosyl L methionine precorrin 1 C methyltransferase
   S-Adenosyl-L-methionine + Precorrin 1 ⇌ S-Adenosyl-L-homocysteine + dihydrosirohydrochlorin  (cytosol)
   Genes: g.1828.peg.2094

10. S adenosyl L methionine uroporphyrinogen III C methyltransferase
   S-Adenosyl-L-methionine + Uroporphyrinogen III ⇌ S-Adenosyl-L-homocysteine + H+ + Precorrin 1  (cytosol)
   Genes: g.1828.peg.2094

11. sirohydrochlorin cobaltochelatase, EC 4.99.1.3
   Co2+ + dihydrosirohydrochlorin → cobalt-precorrin 2 + 3 H+  (cytosol)
   Genes: 499177.3.peg.267

12. precorrin-2 C20-methyltransferase, EC 2.1.1.130
   S-Adenosyl-L-methionine + cobalt-precorrin 2 → S-Adenosyl-L-homocysteine + cobalt-precorrin 3 + H+  (cytosol)
   Genes: 499177.3.985.peg

13. sirohydrochlorin dehydrogenase (NAD), EC 1.3.1.76, 2.1.1.107
   dihydrosirohydrochlorin + NAD+ → H+ + NADH + sirohydrochlorin  (cytosol)
   Genes: 499177.3.993_2.peg

14. sirohydrochlorin cobaltochelatase, irreversible, EC 4.99.1.3
   Co2+ + sirohydrochlorin → cobalt-precorrin 2 + H+  (cytosol)
   Genes: 499177.3.267_3.peg

15. precorrin-6A reductase, EC 1.3.1.54
   cobalt-precorrin 6 + H+ + NADPH → cobalt-dihydro-precorrin 6 + NADP+  (cytosol)
   Genes: 499177.3.989_15.peg

16. precorrin-6Y C5,15-methyltransferase (decarboxylating), EC 2.1.1.132
   2 S-Adenosyl-L-methionine + cobalt-dihydro-precorrin 6 → 2 S-Adenosyl-L-homocysteine + CO2 + cobalt-precorrin 8 + H+  (cytosol)
   Genes: 499177.3.983.peg

17. precorrin-8X methylmutase, EC 5.4.1.2
   cobalt-precorrin 8 ⇌ Cobyrinate  (cytosol)
   Genes: 499177.3.981_24.peg

18. Cob(II)yrinate a,c-diamide synthase (glutamine-hydrolysing), EC 6.3.1.-
   2 ATP + Cobyrinate + 2 L-glutamine + H2O → 2 ADP + Cob(II)yrinate a,c diamide + 2 L-glutamate + H+ + Diphosphate  (cytosol)
   Genes: 499177.3.976.peg

19. cob(II)yrinic acid a,c-diamide reductase, EC 1.16.8.1
   2 Cob(II)yrinate a,c diamide + NADH → 2 Cob(I)yrinate a,c diamide + H+ + NAD+  (cytosol)
   Genes: 499177.3.peg.1909 or 499177.3.peg.252 or 499177.3.peg.971

20. cob(I)yrinic acid a,c-diamide adenosyltransferase, EC 2.5.1.17
   ATP + Cob(I)yrinate a,c diamide + H+ → Adenosyl cobyrinate diamide + triphosphate(5-)  (cytosol)
   Genes: 499177.3.1909_31.peg or 499177.3.252_31.peg or 499177.3.971_31.peg

21. adenosylcobyric acid synthase (glutamine-hydrolysing), EC 6.3.5.10
   Adenosyl cobyrinate diamide + 4 ATP + 4 L-glutamine + 4 H2O → adenosyl-cobyric acid + 4 ADP + 4 L-glutamate + 4 H+ + 4 phosphate  (cytosol)
   Genes: 499177.3.952.peg

22. adenosylcobinamide-phosphate synthase, EC 6.3.1.10
   adenosyl-cobyric acid + D-1-Aminopropan-2-ol O-phosphate + ATP → Adenosyl cobinamide phosphate + ADP + H+ + phosphate  (cytosol)
   Genes: 499177.3.977.peg

23. precorrin-4 C11-methyltransferase, EC 2.1.1.133
   S-Adenosyl-L-methionine + Precorrin 4 → S-Adenosyl-L-homocysteine + H+ + Precorrin 5  (cytosol)
   Genes: 499177.3.986.peg

24. precorrin-6A reductase, EC 1.3.1.54
   H+ + NADPH + Precorrin 6A → NADP+ + Precorrin 6B  (cytosol)
   Genes: 499177.3.989_15.peg

25. precorrin-6Y C5,15-methyltransferase (decarboxylating), EC 2.1.1.132
   2 S-Adenosyl-L-methionine + Precorrin 6B → 2 S-Adenosyl-L-homocysteine + CO2 + 2 H+ + Precorrin 8  (cytosol)
   Genes: 499177.3.984.peg

26. precorrin-8X methylmutase, EC 5.4.1.2
   H+ + Precorrin 8 → Hydrogenobyrinate  (cytosol)
   Genes: 499177.3.981_24.peg

27. Hydrogenobyrinate  <=> Hydrogenobyrinate a,c diamide, EC 6.3.5.9, 6.3.5.11
   2 ATP + 2 L-glutamine + H2O + Hydrogenobyrinate → 2 ADP + 2 L-glutamate + H+ + Hydrogenobyrinate a,c diamide + Diphosphate  (cytosol)
   Genes: 499177.3.976.peg

28. alpha-ribazole 5-phosphate phosphatase, EC 3.1.3.-
   N1-(5-Phospho-alpha-D-ribosyl)-5,6-dimethylbenzimidazole + H2O → phosphate + N1-(alpha-D-ribosyl)-5,6-dimethylbenzimidazole  (cytosol)
   Genes: g.1828.peg.642

29. threonine-phosphate decarboxylase, EC 4.1.1.81
   H+ + L-Threonine O-3-phosphate → D-1-Aminopropan-2-ol O-phosphate + CO2  (cytosol)
   Genes: 499177.3.979.peg